A KEGG organism pathway
Organism: Enterococcus sp. SB12 (Prokaryotes > Bacteria > Bacilli > Enterococcus)
Projected from a reference pathway through KEGG orthologs, so not all of it need apply to this organism.
Only part of this genome's gene assignments is listed here.

Reactions
  L-Selenomethionine => Selenomethionyl-tRNA(Met). ATP + L-Selenomethionine + tRNA(Met) <=> AMP + Diphosphate + Selenomethionyl-tRNA(Met) (R04773, EC 6.1.1.10). Catalysed by methionyl-tRNA synthetase: metG (RBL01_009930).
  Selenite => Hydrogen selenide. Hydrogen selenide + 3 NADP+ + 3 H2O <=> Selenite + 3 NADPH + 5 H+ (R03596, EC 1.8.1.9). Catalysed by thioredoxin reductase (NADPH): trxB (RBL01_003945).
  Methylselenic acid => Methaneselenol. 2 NADPH + 2 H+ + Methylselenic acid <=> 2 NADP+ + 2 H2O + Methaneselenol (R09372, EC 1.8.1.9). Catalysed by thioredoxin reductase (NADPH): trxB.

This pathway is Selenocompound metabolism - Enterococcus sp. SB12.
KEGG pathway enq00450
Class: Metabolism > Metabolism of other amino acids
